Transport, extracellular in Trichuris muris
Subsystem of Trichuris-muris-Bay-2023-iTMU798 (StochasticBiology/MROs), a genome-scale metabolic model of Trichuris muris. It holds 5 reactions and 13 genes.
The model file names no subsystems; reactions are grouped by the subsystem or pathway that their identifiers have in BiGG, VMH, KEGG or MetaCyc, so a group may be only a fragment of its pathway.

1. RHEA:17441 (WBPTMR0142), EC 2.6.1.3
   L-cysteine + 2-oxoglutarate <=> L-glutamate + 3-mercaptopyruvate  (cytosol)
   Genes: TMUE_2000008962 or TMUE_2000006468

2. RHEA:46208 (WBPTMR0376), EC 6.2.1.3
   ATP + CoA + eicosanoate => AMP + diphosphate + eicosanoyl-CoA  (cytosol)
   Genes: TMUE_0000000026 or TMUE_2000007627 or TMUE_3000014436 or TMUE_2000006926 or TMUE_3000013113 or TMUE_0000002272 or TMUE_2000010305

3. RHEA:10248 (WBPTMR0776), EC 3.6.1.9, 3.6.1.23
   H2O + dUTP => diphosphate + H(+) + dUMP  (cytosol)
   Genes: TMUE_1000006005 or TMUE_3000014951

4. RHEA:29583 (WBPTMR1003)
   guanosine [extracellular Space] + H(+) [cytosol] <=> guanosine [cytosol] + H(+) [extracellular Space]
   Genes: TMUE_2000008074 or TMUE_2000008075

5. RHEA:29951 (WBPTMR1017)
   uridine [extracellular Space] + H(+) [extracellular Space] <=> uridine [cytosol] + H(+) [cytosol]
   Genes: TMUE_2000008074 or TMUE_2000008075